Organism: Tetrapisispora phaffii CBS 4417. Proteins placed by automatic annotation (unreviewed entries).

Sub-pathway: 4-aminobenzoate from chorismate
Step 1 of 2: aminodeoxychorismate synthase (EC 2.6.1.85). Genes: TPHA0M01860 (TPHA_0M01860, G8C0P6)
  chorismate + L-glutamine = 4-amino-4-deoxychorismate + L-glutamate [RHEA:11672]

Sub-pathway: 7,8-dihydrofolate from 2-amino-4-hydroxy-6-hydroxymethyl-7,8-dihydropteridine diphosphate and 4-aminobenzoate
Step 1 of 2: dihydropteroate synthase (EC 2.5.1.15); 2-amino-4-hydroxy-6-hydroxymethyldihydropteridine diphosphokinase (EC 2.7.6.3). Genes: TPHA0B04280 (TPHA_0B04280, G8BQ16)
  (7,8-dihydropterin-6-yl)methyl diphosphate + 4-aminobenzoate = 7,8-dihydropteroate + diphosphate [RHEA:19949]
  6-hydroxymethyl-7,8-dihydropterin + ATP = (7,8-dihydropterin-6-yl)methyl diphosphate + AMP + H(+) [RHEA:11412]

Not placed at a step:
Other members. Genes: TPHA0G01680 (TPHA_0G01680, G8BVS6)

Pathway: tetrahydrofolate biosynthesis (cofactor biosynthesis) in Tetrapisispora phaffii CBS 4417.
